Organism: Xylophilus rhododendri. Proteins placed by automatic annotation (unreviewed entries).

Member: 3-hydroxyisobutyrate dehydrogenase (EC 1.1.1.31). Genes: mmsB (GT347_16570, A0A857J9M7)
  3-hydroxy-2-methylpropanoate + NAD(+) = 2-methyl-3-oxopropanoate + NADH + H(+) [RHEA:17681]

Pathway: L-valine degradation (amino-acid degradation) in Xylophilus rhododendri.
